Organism: Ogataea parapolymorpha DL-1. Proteins placed by automatic annotation (unreviewed entries).

Sub-pathway: L-alanine and anthranilate from L-kynurenine
Step 1 of 1: kynureninase (EC 3.7.1.3). Genes: BNA5 (HPODL_02640, W1Q7P5)
  3-hydroxy-L-kynurenine + H2O = 3-hydroxyanthranilate + L-alanine + H(+) [RHEA:25143]
  L-kynurenine + H2O = anthranilate + L-alanine + H(+) [RHEA:16813]

Pathway: L-kynurenine degradation (amino-acid degradation) in Ogataea parapolymorpha DL-1.
